Organism: Medicago truncatula
Source: MapMan bin assignment (PLAZA 5.0)

Genes assigned to this bin (1):
- Medtr8g103890

MapMan bin: RNA processing > organelle machinery > pre-mRNA splicing > plastidial RNA splicing > group-II intron splicing > cPTH splicing factor
Identifier: 16.11.4.1.1.10
Parent bin: RNA processing > organelle machinery > pre-mRNA splicing > plastidial RNA splicing > group-II intron splicing
